One subsystem of EMBL GEMs Ferrovum myxofaciens P3G, a genome-scale metabolic model of Ferrovum myxofaciens P3G: 5 reactions and 3 genes.
The model file names no subsystems; reactions are grouped by the subsystem or pathway that their identifiers have in BiGG, VMH, KEGG or MetaCyc, so a group may be only a fragment of its pathway.

reaction | equation | compartment | EC | gene rule | PMID
Hydroxymethylpyrimidine kinase (CTP) | 4-Amino-5-hydroxymethyl-2-methylpyrimidine + CTP -> 4-Amino-2-methyl-5-phosphomethylpyrimidine + CDP + H+ | cytosol | - | WP_031596782.1 | -
Hydroxymethylpyrimidine kinase (UTP) | 4-Amino-5-hydroxymethyl-2-methylpyrimidine + UTP -> 4-Amino-2-methyl-5-phosphomethylpyrimidine + H+ + UDP | cytosol | - | WP_031596782.1 | -
Hydroxymethylpyrimidine kinase (GTP) | 4-Amino-5-hydroxymethyl-2-methylpyrimidine + GTP -> 4-Amino-2-methyl-5-phosphomethylpyrimidine + GDP + H+ | cytosol | - | WP_031596782.1 | -
2C-methyl-D-erythritol 2,4 cyclodiphosphate dehydratase | 2-C-methyl-D-erythritol 2,4-cyclodiphosphate + H+ + Ferredoxin (reduced form 4:2) -> 1-hydroxy-2-methyl-2-(E)-butenyl 4-diphosphate + H2O + Ferredoxin (oxidized form 4:2) | cytosol | - | WP_031596893.1 | -
Phosphopantothenate-cysteine ligase | D-4'-Phosphopantothenate + CTP + L-Cysteine -> N-((R)-4-Phosphopantothenoyl)-L-cysteine + CDP + H+ + Phosphate | cytosol | 6.3.2.5 | WP_051862434.1 | -

Genes: WP_031596782.1, WP_031596893.1, WP_051862434.1

Subsystem: Vitamins and Cofactor Biosynthesis